L-phenylalanine biosynthesis in Flavobacterium omnivorum

Class: Amino-acid biosynthesis. Proteins placed by automatic annotation (unreviewed entries).

Sub-pathway: phenylpyruvate from prephenate
Step 1 of 1: prephenate dehydratase (EC 4.2.1.51). Genes: SAMN04488062_10336 (A0A1G7Y266)
  prephenate + H(+) = 3-phenylpyruvate + CO2 + H2O [RHEA:21648]
